Vesicle trafficking > Golgi-ER retrograde trafficking > vesicle tethering > COG tethering complex > component COG2
Brassica oleracea, MapMan bin assignment (PLAZA 5.0)

Identifier: 22.2.3.1.2
Parent bin: Vesicle trafficking > Golgi-ER retrograde trafficking > vesicle tethering > COG tethering complex

Genes assigned to this bin (3):
- BolC7t45874H
- BolC3t13508H
- BolC1t01943H
